Limonene and pinene degradation in Coprinopsis cinerea (strain Okayama-7 / 130 / ATCC MYA-4618 / FGSC 9003)
Subsystem of Path2Models BMID000000141739, a genome-scale metabolic model of Coprinopsis cinerea (strain Okayama-7 / 130 / ATCC MYA-4618 / FGSC 9003). It holds 1 reaction and 2 genes.
The model assigns no subsystems; reactions are grouped by the KEGG pathway of their KEGG reaction, so a group may be only a fragment of its pathway. Arrows are two-way because the pipeline did not curate directions.

- H2O + perillyl aldehyde + NAD(+) <-> 2 H(+) + NADH(2-) + perillate in the intracellular. Aldehyde:NAD+ oxidoreductase (EC 1.2.1.3), encoded by CC1G_05826 or CC1G_14615. KEGG R06366.

Genes: CC1G_05826, CC1G_14615